Pathway: Styrene degradation - Micrococcus lylae
KEGG pathway mly00643
Organism: Micrococcus lylae (Prokaryotes > Bacteria > Actinomycetota > Micrococcus)
Projected from a reference pathway through KEGG orthologs, so not all of it need apply to this organism.
Only part of this genome's gene assignments is listed here.
Class: Metabolism > Xenobiotics biodegradation and metabolism

[Reactions]
  Acrylamide => Acrylic acid. Acrylic acid + Ammonia <=> Acrylamide + H2O (R05551, EC 3.5.1.4). Catalysed by amidase: CJ228_009820.
  2-Phenylacetamide => Phenylacetic acid. 2-Phenylacetamide + H2O <=> Phenylacetic acid + Ammonia (R02540, EC 3.5.1.4). Catalysed by amidase: CJ228_009820.
